Selenocysteinyl-tRNA(Sec) biosynthesis in Rhizophagus irregularis DAOM 197198w

Class: Aminoacyl-tRNA biosynthesis. Proteins placed by automatic annotation (unreviewed entries).

Other members. Genes: RirG_191730 (A0A015IXN4), RirG_239010 (A0A015LGH9)
